L-serine biosynthesis in Pichia membranifaciens

Class: Amino-acid biosynthesis. Proteins placed by automatic annotation (unreviewed entries).

Sub-pathway: L-serine from 3-phospho-D-glycerate
Step 1 of 3: phosphoglycerate dehydrogenase (EC 1.1.1.95); 2-oxoglutarate reductase (EC 1.1.1.399). Genes: PMKS-000117 (A0A1Q2YAW1)
  (2R)-3-phosphoglycerate + NAD(+) = 3-phosphooxypyruvate + NADH + H(+) [RHEA:12641]
  (R)-2-hydroxyglutarate + NAD(+) = 2-oxoglutarate + NADH + H(+) [RHEA:49612]
Step 2 of 3: phosphoserine transaminase (EC 2.6.1.52). Genes: PMKS-001761 (A0A1Q2YFE1)
  O-phospho-L-serine + 2-oxoglutarate = 3-phosphooxypyruvate + L-glutamate [RHEA:14329]
  4-(phosphooxy)-L-threonine + 2-oxoglutarate = (R)-3-hydroxy-2-oxo-4-phosphooxybutanoate + L-glutamate [RHEA:16573]

Not placed at a step:
Other members. Genes: PMKS-002584 (A0A1Q2YHT5)
